Organism: Miscanthus sinensis
Source: MapMan bin assignment (PLAZA 5.0)

Genes assigned to this bin (15):
Misin04G399200 Misin03G364800 Misin13G182900 Misin04G229100 Misin07G230400 Misin03G081200 Misin04G081000 Misin11G104600 Misin07G378500 Misin08G175600 MisinT411900 Misin03G186200 Misin03G167300 Misin02G357000 Misin12G103600

MapMan bin: Phytohormone action > ethylene > perception and signal transduction > signal transducer (EIN3/EIL)
Identifier: 11.5.2.8
Parent bin: Phytohormone action > ethylene > perception and signal transduction
